Riboflavin metabolism - Kangiella geojedonensis
KEGG pathway kge00740
Organism: Kangiella geojedonensis (Prokaryotes > Bacteria > other Gammaproteobacteria > Kangiella)
Projected from a reference pathway through KEGG orthologs, so not all of it need apply to this organism.
Class: Metabolism > Metabolism of cofactors and vitamins

Riboflavin biosynthesis, plants and bacteria, GTP => riboflavin/FMN/FAD (module M00125, complete in this genome)
(1) GTP => 2,5-Diamino-6-(5-phospho-D-ribosylamino)pyrimidin-4(3H)-one. GTP + 4 H2O <=> Formate + 2,5-Diamino-6-(5-phospho-D-ribosylamino)pyrimidin-4(3H)-one + 2 Orthophosphate (R00425, EC 3.5.4.25). Catalysed by GTP cyclohydrolase II: TQ33_1996; 3,4-dihydroxy 2-butanone 4-phosphate synthase / GTP cyclohydrolase II: TQ33_1890.
(2) 2,5-Diamino-6-(5-phospho-D-ribosylamino)pyrimidin-4(3H)-one => 5-Amino-6-(5'-phosphoribosylamino)uracil. 2,5-Diamino-6-(5-phospho-D-ribosylamino)pyrimidin-4(3H)-one + H2O <=> 5-Amino-6-(5'-phosphoribosylamino)uracil + Ammonia (R03459, EC 3.5.4.26). Catalysed by diaminohydroxyphosphoribosylaminopyrimidine deaminase / 5-amino-6-(5-phosphoribosylamino)uracil reductase: TQ33_1892.
(3) 5-Amino-6-(5'-phosphoribosylamino)uracil => 5-Amino-6-(5'-phospho-D-ribitylamino)uracil. 5-Amino-6-(5'-phospho-D-ribitylamino)uracil + NADP+ <=> 5-Amino-6-(5'-phosphoribosylamino)uracil + NADPH + H+ (R03458, EC 1.1.1.193). Catalysed by diaminohydroxyphosphoribosylaminopyrimidine deaminase / 5-amino-6-(5-phosphoribosylamino)uracil reductase: TQ33_1892.
(4) 5-Amino-6-(5'-phospho-D-ribitylamino)uracil => 5-Amino-6-(1-D-ribitylamino)uracil. 5-Amino-6-(5'-phospho-D-ribitylamino)uracil + H2O <=> 5-Amino-6-(1-D-ribitylamino)uracil + Orthophosphate (R07280, EC 3.1.3.104). Catalysed by FMN hydrolase / 5-amino-6-(5-phospho-D-ribitylamino)uracil phosphatase: TQ33_0083.
(5) New starting compound: D-Ribulose 5-phosphate => L-3,4-Dihydroxybutan-2-one 4-phosphate. D-Ribulose 5-phosphate <=> L-3,4-Dihydroxybutan-2-one 4-phosphate + Formate (R07281, EC 4.1.99.12). Catalysed by 3,4-dihydroxy 2-butanone 4-phosphate synthase / GTP cyclohydrolase II: TQ33_1890.
(6) 5-Amino-6-(1-D-ribitylamino)uracil + L-3,4-Dihydroxybutan-2-one 4-phosphate => 6,7-Dimethyl-8-(D-ribityl)lumazine. 5-Amino-6-(1-D-ribitylamino)uracil + L-3,4-Dihydroxybutan-2-one 4-phosphate <=> 6,7-Dimethyl-8-(D-ribityl)lumazine + 2 H2O + Orthophosphate (R04457, EC 2.5.1.78). Catalysed by 6,7-dimethyl-8-ribityllumazine synthase: TQ33_1889.
(7) 6,7-Dimethyl-8-(D-ribityl)lumazine => Riboflavin. 2 6,7-Dimethyl-8-(D-ribityl)lumazine <=> Riboflavin + 5-Amino-6-(1-D-ribitylamino)uracil (R00066, EC 2.5.1.9). Catalysed by riboflavin synthase: TQ33_1891.
(8) Riboflavin => FMN. ATP + Riboflavin <=> ADP + FMN (R00549, EC 2.7.1.26). Catalysed by riboflavin kinase / FMN adenylyltransferase: TQ33_1338.
(9) FMN => FAD. ATP + FMN <=> Diphosphate + FAD (R00161, EC 2.7.7.2). Catalysed by riboflavin kinase / FMN adenylyltransferase: TQ33_1338.

Further reactions
  FMN => Riboflavin. FMN + H2O <=> Riboflavin + Orthophosphate (R00548, EC 3.1.3.102). Catalysed by FMN hydrolase / 5-amino-6-(5-phospho-D-ribitylamino)uracil phosphatase: TQ33_0083.
  Dimethylallyl phosphate + Reduced FMN => Prenylated FMNH2. Dimethylallyl phosphate + Reduced FMN <=> Prenylated FMNH2 + Orthophosphate (R11225, EC 2.5.1.129). Catalysed by flavin prenyltransferase: TQ33_1785.
  Dimethylallyl diphosphate => Dimethylallyl phosphate. Dimethylallyl diphosphate + H2O <=> Dimethylallyl phosphate + Orthophosphate (R12896, EC 3.6.1.-). Catalysed by ADP-ribose diphosphatase: TQ33_0525; phosphatase NudJ: TQ33_1211.

Modules complete in this genome
  Riboflavin biosynthesis, plants and bacteria, GTP => riboflavin/FMN/FAD (M00125)
